Valine, leucine and isoleucine biosynthesis - Paenibacillus swuensis
KEGG pathway pswu00290
Organism: Paenibacillus swuensis (Prokaryotes > Bacteria > Bacilli > Paenibacillus)
Projected from a reference pathway through KEGG orthologs, so not all of it need apply to this organism.
Only part of this genome's gene assignments is listed here.
Class: Metabolism > Amino acid metabolism

Valine/isoleucine biosynthesis, pyruvate => valine / 2-oxobutanoate => isoleucine (module M00019, complete in this genome):
1) Pyruvate => (S)-2-Acetolactate. (S)-2-Acetolactate + CO2 <=> 2 Pyruvate (R00226, EC 2.2.1.6). Catalysed by acetolactate synthase I/II/III large subunit: SY83_08420; acetolactate synthase I/III small subunit: SY83_08415.
2) (S)-2-Acetolactate <=> 3-Hydroxy-3-methyl-2-oxobutanoic acid (R05071, EC 1.1.1.86). Catalysed by ketol-acid reductoisomerase: SY83_08410.
3) 3-Hydroxy-3-methyl-2-oxobutanoic acid <=> (R)-2,3-Dihydroxy-3-methylbutanoate. (R)-2,3-Dihydroxy-3-methylbutanoate + NADP+ <=> 3-Hydroxy-3-methyl-2-oxobutanoic acid + NADPH + H+ (R04440, EC 1.1.1.86). Catalysed by ketol-acid reductoisomerase: SY83_08410.
  Alternative to steps 2-3: (S)-2-Acetolactate => (R)-2,3-Dihydroxy-3-methylbutanoate. (R)-2,3-Dihydroxy-3-methylbutanoate + NADP+ <=> (S)-2-Acetolactate + NADPH + H+ (R04439, EC 1.1.1.86). Catalysed by ketol-acid reductoisomerase: SY83_08410.
4) (R)-2,3-Dihydroxy-3-methylbutanoate => 3-Methyl-2-oxobutanoic acid. (R)-2,3-Dihydroxy-3-methylbutanoate <=> 3-Methyl-2-oxobutanoic acid + H2O (R04441, EC 4.2.1.9). Catalysed by dihydroxy-acid dehydratase: SY83_22435.
5) 3-Methyl-2-oxobutanoic acid => L-Valine. L-Valine + 2-Oxoglutarate <=> 3-Methyl-2-oxobutanoic acid + L-Glutamate (R01214, EC 2.6.1.42). Catalysed by branched-chain amino acid aminotransferase: SY83_13945.
6) New starting compound: 2-Oxobutanoate => (S)-2-Aceto-2-hydroxybutanoate. Pyruvate + 2-Oxobutanoate <=> (S)-2-Aceto-2-hydroxybutanoate + CO2 (R08648, EC 2.2.1.6). Catalysed by acetolactate synthase I/II/III large subunit: SY83_08420; acetolactate synthase I/III small subunit: SY83_08415.
7) (S)-2-Aceto-2-hydroxybutanoate <=> (R)-3-Hydroxy-3-methyl-2-oxopentanoate (R05069, EC 1.1.1.86). Catalysed by ketol-acid reductoisomerase: SY83_08410.
8) (R)-3-Hydroxy-3-methyl-2-oxopentanoate <=> (R)-2,3-Dihydroxy-3-methylpentanoate. (R)-2,3-Dihydroxy-3-methylpentanoate + NADP+ <=> (R)-3-Hydroxy-3-methyl-2-oxopentanoate + NADPH + H+ (R05068, EC 1.1.1.86). Catalysed by ketol-acid reductoisomerase: SY83_08410.
9) (R)-2,3-Dihydroxy-3-methylpentanoate => (S)-3-Methyl-2-oxopentanoic acid. (R)-2,3-Dihydroxy-3-methylpentanoate <=> (S)-3-Methyl-2-oxopentanoic acid + H2O (R05070, EC 4.2.1.9). Catalysed by dihydroxy-acid dehydratase: SY83_22435.
10) (S)-3-Methyl-2-oxopentanoic acid => L-Isoleucine. L-Isoleucine + 2-Oxoglutarate <=> (S)-3-Methyl-2-oxopentanoic acid + L-Glutamate (R02199, EC 2.6.1.42). Catalysed by branched-chain amino acid aminotransferase: SY83_13945.

Leucine biosynthesis, 2-oxoisovalerate => 2-oxoisocaproate (module M00432, complete in this genome):
1) 3-Methyl-2-oxobutanoic acid + Acetyl-CoA => alpha-Isopropylmalate. alpha-Isopropylmalate + CoA <=> Acetyl-CoA + 3-Methyl-2-oxobutanoic acid + H2O (R01213, EC 2.3.3.13). Catalysed by 2-isopropylmalate synthase: SY83_08405, SY83_17215, SY83_20575.
2) alpha-Isopropylmalate <=> (2R,3S)-3-Isopropylmalate. alpha-Isopropylmalate <=> 2-Isopropylmaleate + H2O (R03968, EC 4.2.1.33). Catalysed by 3-isopropylmalate/(R)-2-methylmalate dehydratase large subunit: SY83_18280; 3-isopropylmalate/(R)-2-methylmalate dehydratase small subunit: SY83_18275. Then: (2R,3S)-3-Isopropylmalate <=> 2-Isopropylmaleate + H2O (R04001, EC 4.2.1.33). Catalysed by 3-isopropylmalate/(R)-2-methylmalate dehydratase large subunit: SY83_18280; 3-isopropylmalate/(R)-2-methylmalate dehydratase small subunit: SY83_18275.
3) (2R,3S)-3-Isopropylmalate => 4-Methyl-2-oxopentanoate. (2R,3S)-3-Isopropylmalate + NAD+ <=> (2S)-2-Isopropyl-3-oxosuccinate + NADH + H+ (R04426, EC 1.1.1.85). Catalysed by 3-isopropylmalate dehydrogenase: SY83_08395. Then: 4-Methyl-2-oxopentanoate + CO2 <=> (2S)-2-Isopropyl-3-oxosuccinate (R01652). Non-enzymatic.

Isoleucine biosynthesis, pyruvate => 2-oxobutanoate (module M00535, partly present):
1) Pyruvate => (R)-2-Methylmalate. Reaction R07399.
2) (R)-2-Methylmalate => 2-Methylmaleate. (R)-2-Methylmalate <=> 2-Methylmaleate + H2O (R03896, EC 4.2.1.35). Catalysed by 3-isopropylmalate/(R)-2-methylmalate dehydratase large subunit: SY83_18280; 3-isopropylmalate/(R)-2-methylmalate dehydratase small subunit: SY83_18275.
3) 2-Methylmaleate => D-erythro-3-Methylmalate. 2-Methylmaleate + H2O <=> D-erythro-3-Methylmalate (R03898, EC 4.2.1.35). Catalysed by 3-isopropylmalate/(R)-2-methylmalate dehydratase large subunit: SY83_18280; 3-isopropylmalate/(R)-2-methylmalate dehydratase small subunit: SY83_18275.
4) D-erythro-3-Methylmalate => 2-Oxobutanoate. 2-Oxobutanoate + CO2 + NADH + H+ <=> D-erythro-3-Methylmalate + NAD+ (R00994, EC 1.1.1.85). Catalysed by 3-isopropylmalate dehydrogenase: SY83_08395.

Further reactions:
  L-Threonine => 2-Oxobutanoate. L-Threonine <=> 2-Oxobutanoate + Ammonia (R00996, EC 4.3.1.19). Catalysed by threonine dehydratase: SY83_04450.
  L-Leucine <=> 4-Methyl-2-oxopentanoate. L-Leucine + 2-Oxoglutarate <=> 4-Methyl-2-oxopentanoate + L-Glutamate (R01090, EC 2.6.1.42). Catalysed by branched-chain amino acid aminotransferase: SY83_13945.

Modules complete in this genome:
  Valine/isoleucine biosynthesis, pyruvate => valine / 2-oxobutanoate => isoleucine (M00019)
  Isoleucine biosynthesis, threonine => 2-oxobutanoate => isoleucine (M00570)
  Leucine biosynthesis, 2-oxoisovalerate => 2-oxoisocaproate (M00432)
